Organism: Rubrivivax gelatinosus IL144, genome GCF_000284255.1 (Betaproteobacteria); 5 of 8 orthologous groups of one pathway present.

- PdxB, 4-phosphoerythronate dehydrogenase (COG1052; EC 1.1.1.290): RGE_RS11475 (WP_014428558.1, 328 aa)
- dxs, Deoxyxylulose-5-phosphate synthase (COG1154; EC 2.2.1.7): RGE_RS08200 (WP_014427874.1, 628 aa)
- pdxA, 4-hydroxy-L-threonine phosphate dehydrogenase PdxA (COG1995; EC 1.1.1.262): RGE_RS05115 (WP_014427257.1, 329 aa)
- pdxJ, Pyridoxine 5'-phosphate synthase PdxJ (COG0854; EC 2.6.99.2): RGE_RS20005 (WP_014430282.1, 260 aa)
- pdxH, Pyridoxine/pyridoxamine 5'-phosphate oxidase (COG0259; EC 1.4.3.5): RGE_RS16820 (WP_014429647.1, 210 aa)
Not found in this genome: pdxK (COG2240), SNZ1 (COG0214), SNZ2 (COG0311)

Pathway or system: Pyridoxal phosphate biosynthesis.
